Protein modification > targeting peptide maturation > mitochondrion > MPP mitochondrial signal peptidase heterodimer > subunit beta
Lolium perenne, MapMan bin assignment (PLAZA 5.0)

Identifier: 18.11.2.2.2
Parent bin: Protein modification > targeting peptide maturation > mitochondrion > MPP mitochondrial signal peptidase heterodimer

Genes assigned to this bin (2):
- V3.Lp_chr4_0G29856
- V3.Lp_chr3_0G15736
